Propanoate metabolism in Candidatus Methylomirabilis oxyfera
Subsystem of Path2Models BMID000000142314, a genome-scale metabolic model of Candidatus Methylomirabilis oxyfera. It holds 9 reactions and 10 genes.
The model assigns no subsystems; reactions are grouped by the KEGG pathway of their KEGG reaction, so a group may be only a fragment of its pathway. Arrows are two-way because the pipeline did not curate directions.

1. Acetyl-CoA:acetyl-CoA C-acetyltransferase, EC 2.3.1.16, 2.3.1.9
   CoA + acetoacetyl-CoA(4-) <-> 2 acetyl-CoA(4-)  (intracellular)
   Genes: DAMO_0652 or DAMO_0683

2. Acetyl-CoA:carbon-dioxide ligase (ADP-forming), EC 6.4.1.2
   H(+) + malonyl-CoA(5-) + ADP + phosphate <-> acetyl-CoA(4-) + ATP + bicarbonate  (intracellular)
   Genes: DAMO_1217

3. Propanoyl-CoA:carbon-dioxide ligase (ADP-forming), EC 6.4.1.3
   H(+) + (S)-methylmalonyl-CoA(5-) + ADP + phosphate <-> ATP + bicarbonate + propionyl-CoA(4-)  (intracellular)
   Genes: DAMO_1216

4. Propionyladenylate:CoA propionyltransferase, EC 6.2.1.1, 6.2.1.17
   H(+) + AMP + propionyl-CoA(4-) <-> CoA + propanoyl-AMP(1-)  (intracellular)
   Genes: DAMO_0185 or DAMO_1208

5. ATP:propanoate adenylyltransferase, EC 2.8.3.1, 6.2.1.1, 6.2.1.17
   H(+) + ATP + propionate <-> diphosphate(3-) + propanoyl-AMP(1-)  (intracellular)
   Genes: DAMO_0185 or DAMO_1208

6. Succinate:CoA ligase (ADP-forming), EC 6.2.1.4, 6.2.1.5
   ADP + phosphate + succinyl-CoA(5-) <-> CoA + succinate(2-) + ATP  (intracellular)
   Genes: DAMO_1442 or DAMO_1443

7. Succinate:CoA ligase (GDP-forming), EC 6.2.1.4
   H(+) + CoA + succinate(2-) + GTP <-> GDP(2-) + phosphate + succinyl-CoA(5-)  (intracellular)
   Genes: DAMO_1442 or DAMO_1443

8. (R)-Methylmalonyl-CoA CoA-carbonylmutase, EC 5.4.99.2
   succinyl-CoA(5-) <-> (R)-methylmalonyl-CoA(5-)  (intracellular)
   Genes: DAMO_1219

9. Methylmalonyl-CoA epimerase, EC 5.1.99.1
   (R)-methylmalonyl-CoA(5-) <-> (S)-methylmalonyl-CoA(5-)  (intracellular)
   Genes: DAMO_1220

Genes: DAMO_1442, DAMO_1443, DAMO_0652, DAMO_0683, DAMO_1219, DAMO_1220, DAMO_1216, DAMO_1217, DAMO_0185, DAMO_1208